Glycerolipid metabolism - Moraxella veridica
KEGG pathway mvf00561
Organism: Moraxella veridica (Prokaryotes > Bacteria > other Gammaproteobacteria > Moraxella)
Genes are placed on KEGG's reference pathway by orthology. The organism may not use every step.
Only part of this genome's gene assignments is listed here.
Class: Metabolism > Lipid metabolism

## Reactions
sn-Glycerol 3-phosphate => 1-Acyl-sn-glycerol 3-phosphate. sn-Glycerol 3-phosphate + Acyl-CoA <=> 1-Acyl-sn-glycerol 3-phosphate + CoA (R00851, EC 2.3.1.15). Catalysed by glycerol-3-phosphate O-acyltransferase: plsB (ACE1C5_09390).
